A KEGG organism pathway
Organism: Virgibacillus pantothenticus (Prokaryotes > Bacteria > Bacilli > Virgibacillus)
The steps and any description are KEGG's general ones. This genome's genes are matched to them by orthology.

## Reaction sequence 1
1. L-Ornithine <=> L-Glutamate 5-semialdehyde. L-Ornithine + 2-Oxoglutarate <=> L-Glutamate 5-semialdehyde + L-Glutamate (R00667, EC 2.6.1.13). Catalysed by ornithine--oxo-acid transaminase: KBP50_05020.
2. L-Glutamate 5-semialdehyde <=> (S)-1-Pyrroline-5-carboxylate. L-Glutamate 5-semialdehyde <=> (S)-1-Pyrroline-5-carboxylate + H2O (R03314). Non-enzymatic.
3. (S)-1-Pyrroline-5-carboxylate <=> L-Proline. L-Proline + NAD+ <=> (S)-1-Pyrroline-5-carboxylate + NADH + H+ (R01248, EC 1.5.1.2). Catalysed by pyrroline-5-carboxylate reductase: proC (KBP50_00120). Alternatively: L-Proline + NADP+ <=> (S)-1-Pyrroline-5-carboxylate + NADPH + H+ (R01251, EC 1.5.1.2). Catalysed by pyrroline-5-carboxylate reductase: proC.
4. L-Proline => (S)-1-Pyrroline-5-carboxylate. L-Proline + Quinone <=> (S)-1-Pyrroline-5-carboxylate + Hydroquinone (R01253, EC 1.5.5.2). Catalysed by proline dehydrogenase: KBP50_04340.

## Reaction sequence 2
1. L-Glutamate => L-Glutamyl 5-phosphate. ATP + L-Glutamate <=> ADP + L-Glutamyl 5-phosphate (R00239, EC 2.7.2.11). Catalysed by glutamate 5-kinase: KBP50_04105.
2. L-Glutamyl 5-phosphate => L-Glutamate 5-semialdehyde. L-Glutamate 5-semialdehyde + Orthophosphate + NADP+ <=> L-Glutamyl 5-phosphate + NADPH + H+ (R03313, EC 1.2.1.41). Catalysed by glutamate-5-semialdehyde dehydrogenase: KBP50_04110.
3. L-Glutamate 5-semialdehyde <=> (S)-1-Pyrroline-5-carboxylate. L-Glutamate 5-semialdehyde <=> (S)-1-Pyrroline-5-carboxylate + H2O (R03314). Non-enzymatic.
4. (S)-1-Pyrroline-5-carboxylate <=> L-Proline. Reaction R01251 (proC), as in step 3 of reaction sequence 1.

## Reaction sequence 3 (genes listed for only part of it)
1. L-Arginine => Agmatine. Reaction R00566. No gene is listed for this step.
2. Agmatine => Putrescine. Reaction R01157. No gene is listed for this step.
3. New starting compound: S-Adenosyl-L-methionine => S-Adenosylmethioninamine. S-Adenosyl-L-methionine + H+ <=> S-Adenosylmethioninamine + CO2 (R00178, EC 4.1.1.50). Catalysed by S-adenosylmethionine decarboxylase: KBP50_06320.
4. S-Adenosylmethioninamine + Putrescine => Spermidine. S-Adenosylmethioninamine + Putrescine <=> 5'-Methylthioadenosine + Spermidine (R01920, EC 2.5.1.16). Catalysed by spermidine synthase: KBP50_02780.

## Further reactions
- N4-Acetylaminobutanal => 4-Acetamidobutanoate. N4-Acetylaminobutanal + NAD+ + H2O <=> 4-Acetamidobutanoate + NADH + H+ (R05050, EC 1.2.1.3). Catalysed by aldehyde dehydrogenase (NAD+): KBP50_05440, KBP50_08285, KBP50_13945, KBP50_17065, KBP50_21490.
- L-Glutamate 5-semialdehyde => L-Glutamate. L-Glutamate 5-semialdehyde + NADP+ + H2O <=> L-Glutamate + NADPH + H+ (R13148, EC 1.2.1.88). Catalysed by 1-pyrroline-5-carboxylate dehydrogenase: pruA (KBP50_04335).
- L-Arginine => L-Ornithine. L-Arginine + H2O <=> L-Ornithine + Urea (R00551, EC 3.5.3.1). Catalysed by arginase: rocF (KBP50_01715).
- N(omega)-Hydroxyarginine => Nitric oxide. 2 N(omega)-Hydroxyarginine + Reduced flavodoxin + 2 Oxygen <=> 2 L-Citrulline + 2 Nitric oxide + Oxidized flavodoxin + 2 H2O (R11713, EC 1.14.14.47). Catalysed by nitric-oxide synthase, bacterial: KBP50_13320.
- 4-Guanidinobutanamide => 4-Guanidinobutanoate. 4-Guanidinobutanamide + H2O <=> 4-Guanidinobutanoate + Ammonia (R03180, EC 3.5.1.4). Catalysed by amidase: KBP50_13610, KBP50_18330.
- L-Arginine => N(omega)-Hydroxyarginine. 2 L-Arginine + 2 Reduced flavodoxin + 2 Oxygen <=> 2 N(omega)-Hydroxyarginine + 2 Oxidized flavodoxin + 2 H2O (R11712, EC 1.14.14.47). Catalysed by nitric-oxide synthase, bacterial: KBP50_13320.
- 4-Aminobutyraldehyde => 4-Aminobutanoate. 4-Aminobutyraldehyde + NADP+ + H2O <=> 4-Aminobutanoate + NADPH + H+ (R01986, EC 1.2.1.3). Catalysed by aldehyde dehydrogenase (NAD+): KBP50_05440, KBP50_08285, KBP50_13945, KBP50_17065, KBP50_21490.
- 4-Aminobutyraldehyde => 4-Aminobutanoate. 4-Aminobutyraldehyde + NAD+ + H2O <=> 4-Aminobutanoate + NADH + H+ (R02549, EC 1.2.1.3). Catalysed by aldehyde dehydrogenase (NAD+): KBP50_05440, KBP50_08285, KBP50_13945, KBP50_17065, KBP50_21490.
- Putrescine => N-Acetylputrescine. Acetyl-CoA + Putrescine <=> CoA + N-Acetylputrescine (R01154, EC 2.3.1.57). Catalysed by diamine N-acetyltransferase: speG (KBP50_09040), KBP50_12875.
- Creatinine <=> Creatine. Creatinine + H2O <=> Creatine (R01884, EC 3.5.2.10). Catalysed by creatinine amidohydrolase: KBP50_13410.
- Creatinine => N-Methylhydantoin. Creatinine + H2O <=> N-Methylhydantoin + Ammonia (R02922, EC 3.5.4.21). Catalysed by cytosine/creatinine deaminase: codA (KBP50_13645).
- N-Methylhydantoin <=> N-Carbamoylsarcosine. ATP + N-Methylhydantoin + 2 H2O <=> ADP + Orthophosphate + N-Carbamoylsarcosine (R03187, EC 3.5.2.14). Catalysed by N-methylhydantoinase A: KBP50_14245; N-methylhydantoinase B: KBP50_14240.
- L-Glutamate 5-semialdehyde => L-Glutamate. L-Glutamate 5-semialdehyde + NAD+ + H2O <=> L-Glutamate + NADH + H+ (R00245, EC 1.2.1.88). Catalysed by 1-pyrroline-5-carboxylate dehydrogenase: pruA.
- (S)-1-Pyrroline-5-carboxylate => L-Glutamate. (S)-1-Pyrroline-5-carboxylate + NAD+ + 2 H2O <=> L-Glutamate + NADH + H+ (R00707, EC 1.2.1.88). Catalysed by 1-pyrroline-5-carboxylate dehydrogenase: pruA.
- L-1-Pyrroline-3-hydroxy-5-carboxylate => Hydroxyproline. Hydroxyproline + NAD+ <=> L-1-Pyrroline-3-hydroxy-5-carboxylate + NADH + H+ (R03291, EC 1.5.1.2). Catalysed by pyrroline-5-carboxylate reductase: proC.
- L-1-Pyrroline-3-hydroxy-5-carboxylate => Hydroxyproline. Hydroxyproline + NADP+ <=> L-1-Pyrroline-3-hydroxy-5-carboxylate + NADPH + H+ (R03293, EC 1.5.1.2). Catalysed by pyrroline-5-carboxylate reductase: proC.
- L-4-Hydroxyglutamate semialdehyde => L-erythro-4-Hydroxyglutamate. L-erythro-4-Hydroxyglutamate + NADH + H+ <=> L-4-Hydroxyglutamate semialdehyde + NAD+ + H2O (R05051, EC 1.2.1.88). Catalysed by 1-pyrroline-5-carboxylate dehydrogenase: pruA.
- L-erythro-4-Hydroxyglutamate => (4R)-4-Hydroxy-2-oxoglutarate. L-erythro-4-Hydroxyglutamate + 2-Oxoglutarate <=> (4R)-4-Hydroxy-2-oxoglutarate + L-Glutamate (R05052, EC 2.6.1.1). Catalysed by aspartate aminotransferase: KBP50_08775.
- L-erythro-4-Hydroxyglutamate => (4R)-4-Hydroxy-2-oxoglutarate. D-Aspartate + (4R)-4-Hydroxy-2-oxoglutarate <=> Oxaloacetate + L-erythro-4-Hydroxyglutamate (R05053, EC 2.6.1.21). Catalysed by D-alanine transaminase: dat (KBP50_04485).
- L-1-Pyrroline-3-hydroxy-5-carboxylate => L-erythro-4-Hydroxyglutamate. L-1-Pyrroline-3-hydroxy-5-carboxylate + NAD+ + 2 H2O <=> L-erythro-4-Hydroxyglutamate + NADH + H+ (R04444, EC 1.2.1.88). Catalysed by 1-pyrroline-5-carboxylate dehydrogenase: pruA.
- L-1-Pyrroline-3-hydroxy-5-carboxylate => L-erythro-4-Hydroxyglutamate. L-1-Pyrroline-3-hydroxy-5-carboxylate + NADP+ + 2 H2O <=> L-erythro-4-Hydroxyglutamate + NADPH + H+ (R04445, EC 1.2.1.88). Catalysed by 1-pyrroline-5-carboxylate dehydrogenase: pruA.
- L-Proline <=> D-Proline (R01255, EC 5.1.1.4). Catalysed by proline racemase: KBP50_05420.

This pathway is Arginine and proline metabolism - Virgibacillus pantothenticus.
KEGG pathway vpt00330
Class: Metabolism > Amino acid metabolism

## Modules complete in this genome
- Proline biosynthesis, glutamate => proline (M00015)
- Proline degradation, proline => glutamate (M00970)
- Proline metabolism (M00972)
